Asparagine biosynthesis in Tunicatimonas pelagia NBRC 107804

Genome GCF_030506325.1 (Bacteroidota); 1 of 2 orthologous groups present.

- AsnB, Asparagine synthetase B (glutamine-hydrolyzing) (COG0367; EC 6.3.5.4): P0M28_RS15525 (WP_302203320.1, 625 aa), P0M28_RS21185 (WP_302210932.1, 638 aa), P0M28_RS22370 (WP_302205264.1, 591 aa)
  L-aspartate + L-glutamine + ATP + H2O = L-asparagine + L-glutamate + AMP + diphosphate + H(+)
Not found in this genome: AsnA (COG2502)
